Oxidative Phosphorylation in Gordonia kroppenstedtii DSM 45133 NP8 5
Subsystem of EMBL GEMs Gordonia kroppenstedtii DSM 45133 NP8 5, a genome-scale metabolic model of Gordonia kroppenstedtii DSM 45133 NP8 5. It holds 17 reactions and 43 genes.
The model file names no subsystems; reactions are grouped by the subsystem or pathway that their identifiers have in BiGG, VMH, KEGG or MetaCyc, so a group may be only a fragment of its pathway.

1. Cytochrome oxidase bd (ubiquinol-8: 2 protons) (CYTBD)
   2 H+ [cytosol] + 0.5 O2 [cytosol] + Ubiquinol-8 [cytosol] -> H2O [cytosol] + Ubiquinone-8 [cytosol] + 2 H+ [extracellular space]
   Genes: WP_018177992.1 and WP_018177993.1 and WP_018177994.1 and WP_043450651.1

2. L-Lactate dehydrogenase (ubiquinone) (L_LACD2), EC 1.1.2.3
   L-Lactate + Ubiquinone-8 -> Pyruvate + Ubiquinol-8  (cytosol)
   Genes: WP_018180694.1

3. Pyruvate oxidase (POX)
   H2O + Pyruvate + Ubiquinone-8 -> Acetate + CO2 + Ubiquinol-8  (cytosol)
   Genes: WP_018177360.1

4. L-Lactate dehydrogenase (menaquinone) (L_LACD3), EC 1.1.2.3
   L-Lactate + Menaquinone 8 -> Menaquinol 8 + Pyruvate  (cytosol)
   Genes: WP_018180694.1

5. NADH dehydrogenase (menaquinone-8 & 0 protons) (NADH10)
   H+ + Menaquinone 8 + NADH -> Menaquinol 8 + NAD+  (cytosol)
   Genes: WP_018177596.1 or WP_018180698.1 or WP_043451781.1 or (WP_018179400.1 and WP_018179986.1 and WP_018179987.1 and WP_018179988.1 and WP_018179989.1 and WP_018179990.1 and WP_018179991.1 and WP_018179993.1 and WP_018179994.1 and WP_018179995.1 and WP_018179996.1 and WP_018179997.1 and WP_018179998.1 and WP_051092840.1)

6. NADH2r
   H+ + NADH + Ubiquinone -> NAD+ + Ubiquinol  (cytosol)
   Genes: WP_018179400.1 and WP_018179986.1 and WP_018179987.1 and WP_018179988.1 and WP_018179989.1 and WP_018179990.1 and WP_018179991.1 and WP_018179993.1 and WP_018179994.1 and WP_018179995.1 and WP_018179996.1 and WP_018179997.1 and WP_018179998.1 and WP_051092840.1

7. NADH dehydrogenase (ubiquinone-8 ) (NADH5)
   H+ + NADH + Ubiquinone-8 -> NAD+ + Ubiquinol-8  (cytosol)
   Genes: WP_018177596.1 or WP_018180698.1 or WP_043451781.1 or (WP_018179400.1 and WP_018179986.1 and WP_018179987.1 and WP_018179988.1 and WP_018179989.1 and WP_018179990.1 and WP_018179991.1 and WP_018179993.1 and WP_018179994.1 and WP_018179995.1 and WP_018179996.1 and WP_018179997.1 and WP_018179998.1 and WP_051092840.1)

8. NADH dehydrogenase (demethylmenaquinone-8 & 0 protons) (NADH9)
   2-Demethylmenaquinone 8 + H+ + NADH -> 2-Demethylmenaquinol 8 + NAD+  (cytosol)
   Genes: WP_018177596.1 or WP_018180698.1 or WP_043451781.1 or (WP_018179400.1 and WP_018179986.1 and WP_018179987.1 and WP_018179988.1 and WP_018179989.1 and WP_018179990.1 and WP_018179991.1 and WP_018179993.1 and WP_018179994.1 and WP_018179995.1 and WP_018179996.1 and WP_018179997.1 and WP_018179998.1 and WP_051092840.1)

9. NADPH Quinone Reductase (Ubiquinone-8) (NADPHQR2)
   H+ + NADPH + Ubiquinone-8 -> NADP+ + Ubiquinol-8  (cytosol)
   Genes: WP_018179431.1

10. NAD transhydrogenase (NADTRHD), EC 1.6.1.3
   NAD+ + NADPH -> NADH + NADP+  (cytosol)
   Genes: WP_018179591.1 or (WP_018178783.1 and WP_018178784.1)

11. Nitrite Reductase (NADH) (NTRIR2x), EC 1.7.1.4
   5 H+ + 3 NADH + Nitrite -> 2 H2O + 3 NAD+ + Ammonium  (cytosol)
   Genes: WP_018177409.1 and WP_018180868.1 and WP_018180869.1

12. QRr
   H+ + NADPH + Ubiquinone -> NADP+ + Ubiquinol  (cytosol)
   Genes: WP_043450774.1

13. NAD(P) transhydrogenase (THD2), EC 1.6.1.1
   NADH [cytosol] + NADP+ [cytosol] + 2 H+ [extracellular space] -> 2 H+ [cytosol] + NAD+ [cytosol] + NADPH [cytosol]
   Genes: WP_018178783.1 and WP_018178784.1

14. NAD(P) transhydrogenase (periplasm) (THD2pp), EC 1.6.1.1
   NADH [cytosol] + NADP+ [cytosol] + 2 H+ [periplasm] -> 2 H+ [cytosol] + NAD+ [cytosol] + NADPH [cytosol]
   Genes: WP_018178783.1 and WP_018178784.1

15. Thioredoxin reductase (NADPH) (TRDR), EC 1.8.1.9
   H+ + NADPH + Oxidized thioredoxin -> NADP+ + Reduced thioredoxin  (cytosol)
   Genes: WP_018177306.1 or WP_018177875.1 or WP_018179103.1 or WP_018179413.1 or WP_043451785.1

16. CYO1a
   2 H+ [cytosol] + 2 Ferricytochrome c [cytosol] + Ubiquinol [cytosol] -> 2 H+ [extracellular space] + 2 Ferrocytochrome c C42H53FeN8O6S2 [cytosol] + Ubiquinone [cytosol]
   Genes: WP_018180054.1 and WP_018180055.1 and WP_051092841.1

17. CYO1b
   0.5 O2 + 2 Ferrocytochrome c C42H53FeN8O6S2 -> H2O + 2 Ferricytochrome c  (cytosol)
   Genes: WP_026303491.1 and WP_081622522.1 and WP_081622562.1 and WP_081622563.1